Glycolysis/gluconeogenesis in Intestinibacter bartlettii ERR1022418
Subsystem of AGORA2 Intestinibacter bartlettii ERR1022418, a genome-scale metabolic model of Intestinibacter bartlettii ERR1022418, version 2.01. It holds 30 reactions and 27 genes.
Reactions are grouped by the subsystem they have in other AGORA2 strains.

reaction | equation | compartment | EC | gene rule | PMID
6PHBG: 6-phospho-beta-glucosidase | H2O + Salicin 6-phosphate → 2-(Hydroxymethyl)phenol + D-Glucose 6-phosphate | cytoplasm | 3.2.1.86 | ERR1022418.contigs.RAST.CDS.1521 | -
G6PI: alpha-D-Glucose 6-phosphate ketol-isomerase | D-Glucose 6-phosphate ⇌ beta-D-glucose 6-phosphate | cytoplasm | 5.3.1.9 | ERR1022418.contigs.RAST.CDS.1561 | -
G6PI3: beta-D-Glucose 6-phosphate ketol-isomerase | beta-D-glucose 6-phosphate ⇌ D-Fructose 6-phosphate | cytoplasm | 5.3.1.9 | ERR1022418.contigs.RAST.CDS.1561 | -
PFK: Phosphofructokinase | ATP + D-Fructose 6-phosphate → ADP + D-Fructose 1,6-bisphosphate + H+ | cytoplasm | 2.7.1.11 | ERR1022418.contigs.RAST.CDS.1597 | -
FBA: Fructose-Bisphosphate Aldolase | D-Fructose 1,6-bisphosphate ⇌ Dihydroxyacetone phosphate + Glyceraldehyde 3-phosphate | cytoplasm | 4.1.2.13 | ERR1022418.contigs.RAST.CDS.334 or ERR1022418.contigs.RAST.CDS.1883 or ERR1022418.contigs.RAST.CDS.1402 | -
TPI: Triose-Phosphate Isomerase | Dihydroxyacetone phosphate ⇌ Glyceraldehyde 3-phosphate | cytoplasm | 5.3.1.1 | ERR1022418.contigs.RAST.CDS.1499 or ERR1022418.contigs.RAST.CDS.1882 | -
GAPD: Glyceraldehyde-3-Phosphate Dehydrogenase | Glyceraldehyde 3-phosphate + NAD+ + phosphate ⇌ 3-Phospho-D-glyceroyl phosphate + H+ + NADH | cytoplasm | 1.2.1.12, 1.2.1.59 | ERR1022418.contigs.RAST.CDS.1051 or ERR1022418.contigs.RAST.CDS.1501 | -
PGK: Phosphoglycerate Kinase | 3-Phospho-D-glycerate + ATP ⇌ 3-Phospho-D-glyceroyl phosphate + ADP | cytoplasm | 2.7.2.3 | ERR1022418.contigs.RAST.CDS.1500 | -
FBP: Fructose-Bisphosphatase | D-Fructose 1,6-bisphosphate + H2O → D-Fructose 6-phosphate + phosphate | cytoplasm | 3.1.3.11 | ERR1022418.contigs.RAST.CDS.217 or ERR1022418.contigs.RAST.CDS.2051 | -
PGI: Glucose-6-Phosphate Isomerase | D-Glucose 6-phosphate ⇌ D-Fructose 6-phosphate | cytoplasm | 5.3.1.9 | ERR1022418.contigs.RAST.CDS.1561 | -
PGMT: Phosphoglucomutase | D-Glucose 1-phosphate ⇌ D-Glucose 6-phosphate | cytoplasm | 5.4.2.2, 5.4.2.5, 5.4.2.8 | - | -
6PHBG2: Salicin 6 phosphate glucohydrolase | H2O + Salicin 6-phosphate → 2-(Hydroxymethyl)phenol + beta-D-glucose 6-phosphate | cytoplasm | 3.2.1.86 | ERR1022418.contigs.RAST.CDS.1521 | -
AB6PGH: Arbutin 6-phosphate glucohydrolase | Arbutin 6-phosphate + H2O → D-Glucose 6-phosphate + Hydroquinone | cytoplasm | 3.2.1.86 | ERR1022418.contigs.RAST.CDS.1521 | -
AB6PGH2: Arbutin 6-phosphate glucohydrolase | Arbutin 6-phosphate + H2O → beta-D-glucose 6-phosphate + Hydroquinone | cytoplasm | 3.2.1.86 | ERR1022418.contigs.RAST.CDS.1521 | -
ALCD2x: alcohol dehydrogenase (ethanol) | Ethanol + NAD+ ⇌ Acetaldehyde + H+ + NADH | cytoplasm | 1.1.1.1, 1.1.1.71 | ERR1022418.contigs.RAST.CDS.1258 or ERR1022418.contigs.RAST.CDS.1119 | -
ALDD2x: Aldehyde Dehydrogenase (Acetaldehyde, NAD) | Acetaldehyde + H2O + NAD+ → Acetate + 2 H+ + NADH | cytoplasm | 1.2.1.3, 1.2.1.5 | ERR1022418.contigs.RAST.CDS.1907 | -
ACS: Acetyl Coenzyme A Synthetase | Acetate + ATP + CoA → Acetyl-CoA + AMP + Diphosphate | cytoplasm | 6.2.1.1 | - | -
BGLA1: 6-phospho-beta-glucosidase | 6-Phospho-beta-D-glucosyl-(1,4)-D-glucose + H2O → D-Glucose 6-phosphate + D-glucose | cytoplasm | 3.2.1.86 | ERR1022418.contigs.RAST.CDS.1521 | -
HEX1: Hexokinase (D-Glucose:ATP) | ATP + D-glucose → ADP + D-Glucose 6-phosphate + H+ | cytoplasm | 2.7.1.1, 2.7.1.2 | - | -
ENO: Enolase | D-Glycerate 2-phosphate ⇌ H2O + Phosphoenolpyruvate | cytoplasm | 4.2.1.11 | ERR1022418.contigs.RAST.CDS.1497 | -
PYK: Pyruvate Kinase | ADP + H+ + Phosphoenolpyruvate → ATP + Pyruvate | cytoplasm | 2.7.1.40 | ERR1022418.contigs.RAST.CDS.1596 | -
LDH_L: L-Lactate Dehydrogenase | L-lactate + NAD+ ⇌ H+ + NADH + Pyruvate | cytoplasm | 1.1.1.27 | ERR1022418.contigs.RAST.CDS.2346 | -
PPDK: Pyruvate,phosphate dikinase. | ATP + phosphate + Pyruvate → AMP + H+ + Phosphoenolpyruvate + Diphosphate | cytoplasm | 2.7.9.1 | ERR1022418.contigs.RAST.CDS.1926 | -
PPS: phosphoenolpyruvate synthase | ATP + H2O + Pyruvate → AMP + 2 H+ + Phosphoenolpyruvate + phosphate | cytoplasm | 2.7.9.2 | ERR1022418.contigs.RAST.CDS.1392 or ERR1022418.contigs.RAST.CDS.2847 | -
FRUK: fructose-1-phosphate kinase | ATP + D-Fructose 1-phosphate → ADP + D-Fructose 1,6-bisphosphate + H+ | cytoplasm | 2.7.1.56 | unknown gene and ERR1022418.contigs.RAST.CDS.1232 | -
GLGC: glucose-1-phosphate adenylyltransferase | ATP + D-Glucose 1-phosphate + H+ → ADP alpha-D-glucoside(2-) + Diphosphate | cytoplasm | 2.7.7.27 | ERR1022418.contigs.RAST.CDS.2102 and ERR1022418.contigs.RAST.CDS.2101 | -
PDHc: pyruvate dehydrogenase (dihydrolipoamide dehydrogenase) | dihydrolipoamide + NAD+ → H+ + lipoamide + NADH | cytoplasm | 1.8.1.4 | ERR1022418.contigs.RAST.CDS.1848 | -
PFK_2: Phosphofructokinase | ATP + D-Tagatose 6-phosphate → ADP + H+ + D-Tagatose 1,6-biphosphate | cytoplasm | 2.7.1.11 | (unknown gene and ERR1022418.contigs.RAST.CDS.1232) or ERR1022418.contigs.RAST.CDS.1597 | -
PGM: Phosphoglycerate Mutase | D-Glycerate 2-phosphate ⇌ 3-Phospho-D-glycerate | cytoplasm | 5.4.2.1, 5.4.2.11, 5.4.2.12 | ERR1022418.contigs.RAST.CDS.1498 | -
r0392: D-Glyceraldehyde:NAD+ Oxidoreductase Ec:1.2.1.3 | D-Glyceraldehyde + H2O + NAD+ ⇌ D-glycerate + 2 H+ + NADH | cytoplasm | 1.2.1.3 | ERR1022418.contigs.RAST.CDS.1907 | -

Genes: ERR1022418.contigs.RAST.CDS.1521, ERR1022418.contigs.RAST.CDS.1258, ERR1022418.contigs.RAST.CDS.1119, ERR1022418.contigs.RAST.CDS.1907, ERR1022418.contigs.RAST.CDS.1497, ERR1022418.contigs.RAST.CDS.334, ERR1022418.contigs.RAST.CDS.1883, ERR1022418.contigs.RAST.CDS.1402, ERR1022418.contigs.RAST.CDS.217, ERR1022418.contigs.RAST.CDS.2051, ERR1022418.contigs.RAST.CDS.1232, ERR1022418.contigs.RAST.CDS.1561, ERR1022418.contigs.RAST.CDS.1051, ERR1022418.contigs.RAST.CDS.1501, ERR1022418.contigs.RAST.CDS.2102, ERR1022418.contigs.RAST.CDS.2101, ERR1022418.contigs.RAST.CDS.2346, ERR1022418.contigs.RAST.CDS.1848, ERR1022418.contigs.RAST.CDS.1597, ERR1022418.contigs.RAST.CDS.1500, ERR1022418.contigs.RAST.CDS.1498, ERR1022418.contigs.RAST.CDS.1926, ERR1022418.contigs.RAST.CDS.1392, ERR1022418.contigs.RAST.CDS.2847, ERR1022418.contigs.RAST.CDS.1596, ERR1022418.contigs.RAST.CDS.1499, ERR1022418.contigs.RAST.CDS.1882